Chlorella Ohadii GEM (fayazsoleymani/c_ohadii_GEM): GABA shunt
Organism: Chlorella ohadii
3 reactions and 5 genes.
The model file names no subsystems; reactions are grouped by the subsystem or pathway that their identifiers have in BiGG, VMH, KEGG or MetaCyc, so a group may be only a fragment of its pathway.

1. succinate semialdehyde dehydrogenase;succinate semialdehyde dehydrogenase (NAD+);succinate-semialdehyde dehydrogenase (NAD+) (SUCCINATE-SEMIALDEHYDE-DEHYDROGENASE-RXN), EC 1.2.1.24
   succinate semialdehyde [chloroplast] + H2O [chloroplast] + NAD+ [chloroplast] + 1.47843e-05 prot_KAI7838657.1 [0] => 2 H+ [chloroplast] + NADH [chloroplast] + succinate [chloroplast]
   Genes: KAI7841059.1

2. 3-mercaptopyruvate sulfurtransferase;3-mercaptopyruvate:cyanide sulfurtransferase (arm_MERCAPYSTRANS-RXN), EC 2.8.1.2
   3-mercaptopyruvate [cytoplasm] + Red-Thioredoxin [cytoplasm] => pmet_MERCAPYSTRANS-RXN [0]
   Genes: KAI7842175.1 or KAI7841183.1

3. inositolphosphorylceramide synthase (RXN-7795)
   L-1-phosphatidyl-inositols + CPD3DJ-82 => Inositolphosphoryl-Ceramides + DIACYLGLYCEROL  (endoplasmicReticulum)
   Genes: KAI7839456.1 or KAI7839976.1